Organism: Jannaschia aquimarina. Proteins placed by automatic annotation (unreviewed entries).

Member: phosphogluconate dehydratase (EC 4.2.1.12). Genes: edd (jaqu_12950, A0A0D1CQC5)
  6-phospho-D-gluconate = 2-dehydro-3-deoxy-6-phospho-D-gluconate + H2O [RHEA:17277]

Pathway: Entner-Doudoroff pathway (carbohydrate metabolism) in Jannaschia aquimarina.
